Isoprenoid biosynthesis in Tetrasphaera HKS02

Genome GCF_009707485.1 (Actinomycetota); 9 of 18 orthologous groups present.

- GlpA, Glycerol-3-phosphate dehydrogenase (COG0578; EC 1.1.5.3): GKE56_RS09740 (WP_154684380.1, 572 aa)
  a quinone + sn-glycerol 3-phosphate = dihydroxyacetone phosphate + a quinol
- GpsA, Glycerol-3-phosphate dehydrogenase (COG0240; EC 1.1.1.94): GKE56_RS17395 (WP_230209305.1, 332 aa)
  (1) sn-glycerol 3-phosphate + NAD(+) = dihydroxyacetone phosphate + NADH + H(+). (2) sn-glycerol 3-phosphate + NADP(+) = dihydroxyacetone phosphate + NADPH + H(+)
- LldD, Isopentenyl-diphosphate delta-isomerase (COG1304; EC 5.3.3.2): GKE56_RS10390 (WP_154684482.1, 428 aa), GKE56_RS12625 (WP_154684839.1, 403 aa)
  isopentenyl diphosphate = dimethylallyl diphosphate
- Dxr, 1-deoxy-D-xylulose 5-phosphate reductoisomerase (COG0743; EC 1.1.1.267): GKE56_RS07770 (WP_154684054.1, 415 aa)
  2-C-methyl-D-erythritol 4-phosphate + NADP(+) = 1-deoxy-D-xylulose 5-phosphate + NADPH + H(+)
- IspA, Geranylgeranyl pyrophosphate synthase (COG0142; EC 2.5.1.10): GKE56_RS06320 (WP_154683814.1, 361 aa), GKE56_RS10785 (WP_154684542.1, 337 aa)
  isopentenyl diphosphate + (2E)-geranyl diphosphate = (2E,6E)-farnesyl diphosphate + diphosphate
- IspD, 2-C-methyl-D-erythritol 4-phosphate cytidylyltransferase (COG1211; EC 2.7.7.60): GKE56_RS14815 (WP_230209001.1, 217 aa)
  2-C-methyl-D-erythritol 4-phosphate + CTP + H(+) = 4-CDP-2-C-methyl-D-erythritol + diphosphate
- IspF, 2-C-methyl-D-erythritol 2,4-cyclodiphosphate synthase (COG0245; EC 4.6.1.12): GKE56_RS14825 (WP_230209003.1, 167 aa)
  4-CDP-2-C-methyl-D-erythritol 2-phosphate = 2-C-methyl-D-erythritol 2,4-cyclic diphosphate + CMP
- IspG, 4-hydroxy-3-methylbut-2-enyl diphosphate synthase IspG/GcpE (COG0821; EC 1.17.7.1;EC 1.17.7.3): GKE56_RS07760 (WP_154684052.1, 386 aa)
  (2E)-4-hydroxy-3-methylbut-2-enyl diphosphate + 2 oxidized [2Fe-2S]-[ferredoxin] + H2O = 2-C-methyl-D-erythritol 2,4-cyclic diphosphate + 2 reduced [2Fe-2S]-[ferredoxin] + H(+); (2E)-4-hydroxy-3-methylbut-2-enyl diphosphate + oxidized [flavodoxin] + H2O + 2 H(+) = 2-C-methyl-D-erythritol 2,4-cyclic diphosphate + reduced [flavodoxin]
- IspH, 4-Hydroxy-3-methylbut-2-enyl diphosphate reductase IspH (COG0761; EC 1.17.7.4): GKE56_RS10140 (WP_154684447.1, 337 aa)
  (1) isopentenyl diphosphate + 2 oxidized [2Fe-2S]-[ferredoxin] + H2O = (2E)-4-hydroxy-3-methylbut-2-enyl diphosphate + 2 reduced [2Fe-2S]-[ferredoxin] + 2 H(+). (2) dimethylallyl diphosphate + 2 oxidized [2Fe-2S]-[ferredoxin] + H2O = (2E)-4-hydroxy-3-methylbut-2-enyl diphosphate + 2 reduced [2Fe-2S]-[ferredoxin] + 2 H(+)
Not found in this genome: DAK1 (COG2376), GldA (COG0371), PksG (COG3425), HMG1 (COG1257), ERG12 (COG1577), ERG8 (COG3890), MVD1 (COG3407), Idi (COG1443), IspE (COG1947)
